Glycerolipid metabolism in Kamptonema sp. PCC 6506
Subsystem of Oscillatoria_sp__PCC_6506__Oscillatoria_sp__PCC_9029_net_KBase_model (jackmeersman/ComputationalBiologyResearch), a genome-scale metabolic model of Kamptonema sp. PCC 6506. It holds 3 reactions and 3 genes.
The model file names no subsystems; reactions are grouped by the subsystem or pathway that their identifiers have in BiGG, VMH, KEGG or MetaCyc, so a group may be only a fragment of its pathway.

reaction | equation | compartment | EC | gene rule | PMID
glycerol NAD 2 oxidoreductase | NAD + Glycerol <-> NADH + H+ + Glycerone | cytosol_0 | 1.1.1.6 | ((kb|g.595.peg.685)) or ((kb|g.595.peg.685)) | -
Glycerol:NAD+ oxidoreductase | NAD + Glycerol <-> NADH + H+ + D-Glyceraldehyde | cytosol_0 | 1.1.1.-, 1.1.1.1, 1.1.1.21 | kb|g.595.peg.5205 | -
D-Glyceraldehyde:NAD+ oxidoreductase | H2O + NAD + D-Glyceraldehyde -> NADH + 2 H+ + Glycerate | cytosol_0 | 1.2.1.3 | kb|g.595.peg.5208 | -

Genes: kb|g.595.peg.685, kb|g.595.peg.5205, kb|g.595.peg.5208